Serine biosynthesis in Hankyongella ginsenosidimutans W1-2-3

Genome GCF_005144965.1 (Alphaproteobacteria); 1 of 4 orthologous groups present.

- SerB, Phosphoserine phosphatase (COG0560; EC 3.1.3.3): E6W36_RS00185 (WP_222873383.1, 221 aa), E6W36_RS16825 (WP_222873349.1, 221 aa)
  (1) O-phospho-L-serine + H2O = L-serine + phosphate. (2) O-phospho-D-serine + H2O = D-serine + phosphate
Not found in this genome: SerA (COG0111), SerC (COG1932), GlyA (COG0112)
